Lysine metabolism in Oceanospirillum multiglobuliferum ATCC 33336
Subsystem of EMBL GEMs Oceanospirillum multiglobuliferum ATCC 33336, a genome-scale metabolic model of Oceanospirillum multiglobuliferum ATCC 33336. It holds 16 reactions and 10 genes.
The model file names no subsystems; reactions are grouped by the subsystem or pathway that their identifiers have in BiGG, VMH, KEGG or MetaCyc, so a group may be only a fragment of its pathway.

- L-Lysine + O2 => CO2 + H+ + H2O + 5-Aminopentanamide in the cytosol. Lysine oxygenase (EC 1.13.12.2), no gene assigned.
- H2O + 5-Aminopentanamide => 5-Aminopentanoate + Ammonia in the cytosol. APENTAMAH (EC 3.5.1.30), encoded by WP_078745268.1.
- 2-Oxoglutarate + 5-Aminopentanoate <=> L-Glutamate + 5-Oxopentanoate in the cytosol. 5-aminopentanoate:2-oxoglutarate aminotransferase (EC 2.6.1.48), encoded by WP_078745404.1.
- L-Glutamate + 2 Oxoadipate <=> 2-Oxoglutarate + L 2 Aminoadipate in the cytosol. 2 aminoadipate transaminase (EC 2.6.1.39), no gene assigned.
- H2O + NAD+ + 5-Oxopentanoate => 2 H+ + NADH + Glutarate in the cytosol. Glutarate-semialdehyde:NAD+ oxidoreductase (EC 1.2.1.20), encoded by WP_078745405.1 or WP_078745502.1.
- ATP + CoA + Glutarate => ADP + Phosphate + Glutaryl-CoA in the cytosol. Glutaryl-CoA synthetase (EC 6.2.1.6), encoded by WP_078743666.1.
- FAD + H+ + Glutaryl-CoA => Crotonoyl-CoA + CO2 + FADH2 in the cytosol. Glutaryl-CoA dehydrogenase (citosol) (EC 1.3.99.7), encoded by WP_078743881.1.
- L-Lysine <=> D-Lysine in the cytosol. Lysine racemase (EC 5.1.1.9), no gene assigned.
- Pyruvate + D-Lysine <=> D-Alanine + 6-Amino-2-oxohexanoate in the cytosol. D Lysinepyruvate aminotransferase, no gene assigned.
- 6-Amino-2-oxohexanoate <=> H2O + Delta1-Piperideine-2-carboxylate in the cytosol. PPD2CSPp spontaneous cyclization reaction, no gene assigned.
- H+ + NADPH + Delta1-Piperideine-2-carboxylate => NADP+ + L-Pipecolate in the cytosol. L PipecolateNADP 2 oxidoreductase (EC 1.5.1.21), encoded by WP_078744435.1.
- O2 + L-Pipecolate => H+ + Hydrogen peroxide + 2,3,4,5-Tetrahydropyridine-2-carboxylate in the cytosol. L Pipecolateoxygen 1 6 oxidoreductase (EC 1.5.3.7), encoded by WP_078745122.1.
- H+ + H2O + 2,3,4,5-Tetrahydropyridine-2-carboxylate <=> L 2 Aminoadipate 6 semialdehyde in the cytosol. AAPSAS (EC 1.2.1.31, 1.4.1.18), no gene assigned.
- H2O + NAD+ + L 2 Aminoadipate 6 semialdehyde => 2 H+ + NADH + L 2 Aminoadipate in the cytosol. L-aminoadipate-semialdehyde dehydrogenase (NADH) (EC 1.2.1.31), no gene assigned.
- H+ + 2 Oxoadipate + Lipoamide => CO2 + S-Glutaryldihydrolipoamide in the cytosol. 2 Oxoadipatelipoamde 2 oxidoreductase decarboxylating and acceptor succinylating (EC 1.2.4.2), encoded by WP_078743669.1.
- CoA + S-Glutaryldihydrolipoamide => Dihydrolipoamide + Glutaryl-CoA in the cytosol. Glutaryl CoAdihydrolipoamide S succinyltransferase (EC 2.3.1.61), encoded by WP_078743670.1.

Genes: WP_078744435.1, WP_078745268.1, WP_078745404.1, WP_078743666.1, WP_078743670.1, WP_078743881.1, WP_078745122.1, WP_078743669.1, WP_078745405.1, WP_078745502.1